Target: Pkn2
Organism: Rattus norvegicus (translated from human by orthology)
Identifier: O08874
Protein name: Serine/threonine-protein kinase N2

Regulation collected from pathway and interaction resources:
- Phosphorylation at Thr817 by Pdpk1 [HPRD, KEA, PhosphoSite, SIGNOR, dbPTM, phosphoELM; PMID 10753910, 18669648, 15302935, 10792047]; Pdk1 [HPRD, KEA, PhosphoSite, SIGNOR, phosphoELM; PMID 10753910, 18669648, 10764742, 15302935]; Pdpk1 [SIGNOR; PMID 10753910]; Pdk1 [SIGNOR; PMID 10753910]
- Phosphorylation at Thr959 by Mtor [PhosphoSite]